Protein glycosylation in Kitasatospora cheerisanensis KCTC 2395

Class: Protein modification. Proteins placed by automatic annotation (unreviewed entries).

Other members. Genes: KCH_46080 (A0A066YYH9), KCH_24340 (A0A066Z615)
